MapMan bin: Cell wall organisation > pectin > rhamnogalacturonan II > biosynthesis > 1,3-alpha-D-xylosyltransferase
Species: Salvia bowleyana
Database: MapMan bin assignment (PLAZA 5.0)
Identifier: 21.3.3.1.1
Parent bin: Cell wall organisation > pectin > rhamnogalacturonan II > biosynthesis

Genes assigned to this bin (1):
- SalBow5G3651
